EMBL GEMs Jeotgalibacillus malaysiensis D5: Citric Acid Cycle
Organism: Jeotgalibacillus malaysiensis D5
12 reactions and 16 genes.
The model file names no subsystems; reactions are grouped by the subsystem or pathway that their identifiers have in BiGG, VMH, KEGG or MetaCyc, so a group may be only a fragment of its pathway.

- CoA + S Succinyldihydrolipoamide -> Succinyl-CoA + Dihydrolipoamide in the cytosol. Oxoglutarate dehydrogenase (dihydrolipoamide S-succinyltransferase) (EC 2.3.1.61), encoded by WP_039807475.1 or WP_039809204.1.
- ATP + CoA + Succinate <-> ADP + Phosphate + Succinyl-CoA in the cytosol. Succinyl-CoA synthetase (ADP-forming) (EC 6.2.1.5), encoded by WP_039808863.1 and WP_039808865.1.
- Fumarate + H2O <-> L-Malate in the cytosol. Fumarase (EC 4.2.1.2), encoded by WP_039808261.1.
- L-Malate + NAD+ <-> H+ + NADH + Oxaloacetate in the cytosol. Malate dehydrogenase (EC 1.1.1.37), encoded by WP_039810317.1.
- Acetyl-CoA + H2O + Oxaloacetate -> Citrate + CoA + H+ in the cytosol. Citrate synthase (EC 2.3.3.3), encoded by WP_039810320.1.
- Citrate <-> Isocitrate in the cytosol. Aconitase (EC 4.2.1.3), encoded by WP_039809111.1.
- Isocitrate + NADP+ <-> 2-Oxoglutarate + CO2 + NADPH in the cytosol. Isocitrate dehydrogenase (NADP) (EC 1.1.1.42), encoded by WP_039810318.1.
- 2-Oxoglutarate + CoA + NAD+ -> CO2 + NADH + Succinyl-CoA in the cytosol. 2-Oxogluterate dehydrogenase (EC 2.3.1.61), encoded by WP_039808616.1 and WP_039809204.1 and WP_039809206.1.
- 2-Oxoglutarate + H+ -> CO2 + Succinic semialdehyde in the cytosol. 2 oxoglutarate decarboxylase (EC 4.1.1.71), encoded by WP_039810605.1.
- L-Malate + Ubiquinone-8 -> Oxaloacetate + Ubiquinol-8 in the cytosol. Malate dehydrogenase (ubiquinone 8 as acceptor), encoded by WP_039812568.1.
- L-Malate + Menaquinone 8 -> Menaquinol 8 + Oxaloacetate in the cytosol. Malate dehydrogenase (menaquinone 8 as acceptor), encoded by WP_039812568.1.
- FADH2 + Fumarate -> FAD + Succinate in the cytosol. Succinate dehydrogenase (EC 1.3.5.1), encoded by WP_039810189.1 and WP_039810192.1 and WP_039810195.1.